Pathway: Ovarian steroidogenesis - Galeopterus variegatus (Sunda flying lemur)
KEGG pathway gvr04913
Organism: Galeopterus variegatus (Sunda flying lemur) (Eukaryotes > Animals > Mammals > Dermoptera)
Projected from a reference pathway through KEGG orthologs, so not all of it need apply to this organism.
Class: Organismal Systems > Endocrine system

[Interactions and regulation (reference wiring, genes placed by orthology)]
- CGA activates LHCGR.
- LHCGR activates GNAS/103608866 [GNAS].
- GNAS/103608866 [GNAS] activates ADCY1 group (ADCY1, ADCY2, ADCY3, ADCY4, ADCY5, ADCY6, ADCY7, ADCY8, ADCY9, 103583204 [ADCY7]) and PLA2G4A group (PLA2G4A, PLA2G4F, PLA2G4B, PLA2G4D, PLA2G4E).
- ADCY1 group activates 3',5'-Cyclic AMP.
- 3',5'-Cyclic AMP activates PRKACA/PRKACB, PLA2G4A group and ACOT4/103599897 [ACOT1_2_4].
- PRKACA/PRKACB indirectly induces expression of STAR, 103596172 [CYP17A] and 103584548 [HSD3B]/103607308 [HSD3B].
- IGF1 activates IGF1R.
- CGA/FSHB/103593034 [FSHB] activates FSHR.
- FSHR activates GNAS/103608866 [GNAS].
- PRKACA/PRKACB indirectly induces expression of 103597966 [CYP19A], HSD17B2 group (HSD17B2, 103602898 [AKR1C3], 103610229 [AKR1C3], 103610426 [AKR1C3]) and HSD17B1/HSD17B7.

[Genes]
- HSD17B1 (103589835): estradiol 17-beta-dehydrogenase 1 [K00044; EC 1.1.1.62]
- 103584548: 3 beta-hydroxysteroid dehydrogenase/Delta 5-->4-isomerase-like [K00070; EC 1.1.1.145, 5.3.3.1]
- 103607308: 3 beta-hydroxysteroid dehydrogenase/Delta 5-->4-isomerase-like [K00070; EC 1.1.1.145, 5.3.3.1]
- ALOX5 (103597659): arachidonate 5-lipoxygenase [K00461; EC 1.13.11.34]
- 103588064: cholesterol side-chain cleavage enzyme, mitochondrial [K00498; EC 1.14.15.6]
- 103596172: steroid 17-alpha-hydroxylase/17,20 lyase [K00512; EC 1.14.14.19, 1.14.14.32]
- ACOT4 (103599833): acyl-coenzyme A thioesterase 4 [K01068; EC 3.1.2.2]
- 103599897: acyl-coenzyme A thioesterase 1-like [K01068; EC 3.1.2.2]
- 103602898: LOW QUALITY PROTEIN: dihydrodiol dehydrogenase 3-like [K04119; EC 1.1.1.51, 1.1.1.188, 1.1.1.213, 1.1.1.357]
- 103610229: prostaglandin-E(2) 9-reductase-like [K04119; EC 1.1.1.51, 1.1.1.188, 1.1.1.213, 1.1.1.357]
- 103610426: aldo-keto reductase family 1 member C3 homolog [K04119; EC 1.1.1.51, 1.1.1.188, 1.1.1.213, 1.1.1.357]
- FSHR (103599949): follicle-stimulating hormone receptor isoform X1 [K04247]
- LHCGR (103598691): lutropin-choriogonadotropic hormone receptor [K04248]
- PRKACA (103585135): cAMP-dependent protein kinase catalytic subunit alpha isoform X1 [K04345; EC 2.7.11.11]
- PRKACB (103589593): cAMP-dependent protein kinase catalytic subunit beta isoform X1 [K04345; EC 2.7.11.11]
- 103604564: insulin receptor [K04527; EC 2.7.10.1]
- GNAS (103608810): guanine nucleotide-binding protein G(s) subunit alpha isoforms XLas isoform X1 [K04632]
- 103608866: neuroendocrine secretory protein 55 [K04632]
- IGF1R (103595208): insulin-like growth factor 1 receptor isoform X1 [K05087; EC 2.7.10.1]
- 103593034: follitropin subunit beta [K05250]
- FSHB (103598449): follitropin subunit beta [K05250]
- IGF1 (103601524): insulin-like growth factor I isoform X1 [K05459]
- BMP15 (103588619): bone morphogenetic protein 15 [K05498]
- 103588057: cytochrome P450 1A1 [K07408; EC 1.14.14.1]
- 103600797: cytochrome P450 1B1 [K07410; EC 1.14.14.1]
- 103603536: cytochrome P450 2J2 [K07418; EC 1.14.14.1, 1.14.14.73, 1.14.14.74, 1.14.14.75]
- 103597966: aromatase [K07434; EC 1.14.14.14]
- ADCY1 (103599611): adenylate cyclase type 1 [K08041; EC 4.6.1.1]
- ADCY2 (103597918): adenylate cyclase type 2 [K08042; EC 4.6.1.1]
- ADCY3 (103588815): adenylate cyclase type 3 [K08043; EC 4.6.1.1]
- ADCY4 (103590144): adenylate cyclase type 4 isoform X1 [K08044; EC 4.6.1.1]
- ADCY5 (103588664): adenylate cyclase type 5 [K08045; EC 4.6.1.1]
- ADCY6 (103588863): adenylate cyclase type 6 [K08046; EC 4.6.1.1]
- 103583204: adenylate cyclase type 7-like [K08047; EC 4.6.1.1]
- ADCY7 (103594947): adenylate cyclase type 7 [K08047; EC 4.6.1.1]
- ADCY8 (103591872): adenylate cyclase type 8 [K08048; EC 4.6.1.1]
- ADCY9 (103591384): adenylate cyclase type 9 [K08049; EC 4.6.1.1]
- CGA (103593408): glycoprotein hormones alpha chain [K08522]
- PTGS2 (103592767): prostaglandin G/H synthase 2 [K11987; EC 1.14.99.1]
- LDLR (103591348): low-density lipoprotein receptor [K12473]
- HSD17B2 (103591524): estradiol 17-beta-dehydrogenase 2 [K13368; EC 1.1.1.62, 1.1.1.239]
- HSD17B7 (103589874): 3-keto-steroid reductase isoform X1 [K13373; EC 1.1.1.62, 1.1.1.270]
- SCARB1 (103591775): scavenger receptor class B member 1 isoform X1 [K13885]
- PLA2G4A (103592768): cytosolic phospholipase A2 [K16342; EC 3.1.1.4]
- PLA2G4F (103602980): cytosolic phospholipase A2 zeta [K16342; EC 3.1.1.4]
- PLA2G4B (103603004): cytosolic phospholipase A2 beta [K16342; EC 3.1.1.4]
- PLA2G4D (103603245): cytosolic phospholipase A2 delta [K16342; EC 3.1.1.4]
- PLA2G4E (103603252): cytosolic phospholipase A2 epsilon [K16342; EC 3.1.1.4]
- BMP6 (103605703): bone morphogenetic protein 6 [K16620]
- STAR (103606195): steroidogenic acute regulatory protein, mitochondrial [K16931]
